One subsystem of AGORA2 Enterobacteriaceae bacterium 9 2 54FAA, a genome-scale metabolic model of Enterobacteriaceae bacterium 9 2 54FAA, version 2.01: 12 reactions and 10 genes.

1. 3-methyl-2-oxobutanoate hydroxymethyltransferase, EC 2.1.2.11
   3-methyl-2-oxobutanoate + Water + 5,10-Methylenetetrahydrofolate => 2-Dehydropantoate + 5,6,7,8-Tetrahydrofolate  (cytosol)
   Genes: 469613.3.1616.peg

2. 2-dehydropantoate 2-reductase, EC 1.1.1.169
   2-Dehydropantoate + proton + Nicotinamide adenine dinucleotide phosphate - reduced => Nicotinamide adenine dinucleotide phosphate + (R)-Pantoate  (cytosol)
   Genes: 469613.3.1292.peg

3. pantothenate synthase, EC 6.3.2.1
   beta-alanine + ATP + (R)-Pantoate => AMP + proton + (R)-Pantothenate + Diphosphate  (cytosol)
   Genes: 469613.3.1617.peg

4. Pantothenate Kinase, EC 2.7.1.33
   ATP + (R)-Pantothenate => D-4-Phosphopantothenate + ADP + proton  (cytosol)
   Genes: 469613.3.4265_7.peg

5. Phosphopantothenate-Cysteine Ligase, EC 6.3.2.-, 6.3.2.5
   D-4-Phosphopantothenate + ATP + L-cysteine => N-((R)-4-Phosphopantothenoyl)-L-cysteine + AMP + proton + Diphosphate  (cytosol)
   Genes: 469613.3.peg.4061

6. Phosphopantothenoylcysteine Decarboxylase, EC 4.1.1.36
   N-((R)-4-Phosphopantothenoyl)-L-cysteine + proton => Carbon dioxide + Pantetheine 4-phosphate  (cytosol)
   Genes: 469613.3.4061.peg

7. Phosphopantetheine Adenylyltransferase (Ec 2.7.7.3)
   ATP + proton + Pantetheine 4-phosphate => Dephospho-CoA + Diphosphate  (cytosol)
   Genes: 469613.3.4066_15.peg

8. Dephospho Coenzyme A Kinase, EC 2.7.1.24
   ATP + Dephospho-CoA => ADP + Coenzyme A + proton  (cytosol)
   Genes: 469613.3.1641_12.peg

9. ATP:Pantothenate 4-Phosphotransferase, EC 2.7.1.33
   ATP + pantetheine <=> ADP + proton + Pantetheine 4-phosphate  (cytosol)
   Genes: 469613.3.4265_7.peg

10. (R)-4-Phosphopantothenate:L-Cysteine Ligase Ec:6.3.2.5
   D-4-Phosphopantothenate + CTP + L-cysteine => N-((R)-4-Phosphopantothenoyl)-L-cysteine + CMP + proton + Diphosphate  (cytosol)
   Genes: 469613.3.4061.peg

11. acyl-carrier protein synthase, EC 2.7.8.7
   apoprotein + Coenzyme A => acyl carrier protein + proton + adenosine 3,5-bismonophosphate(4-)  (cytosol)
   Genes: 469613.3.peg.227

12. [acyl-carrier-protein] phosphodiesterase, EC 3.1.4.14
   acyl carrier protein + Water => apoprotein + proton + Pantetheine 4-phosphate  (cytosol)
   Genes: 469613.3.peg.1407

Genes: 469613.3.peg.227, 469613.3.peg.1407, 469613.3.1641_12.peg, 469613.3.1292.peg, 469613.3.1616.peg, 469613.3.1617.peg, 469613.3.4265_7.peg, 469613.3.4061.peg, 469613.3.peg.4061, 469613.3.4066_15.peg

Subsystem: CoA synthesis